UDP-alpha-D-xylose biosynthesis in Malurus cyaneus samueli

Class: Nucleotide-sugar biosynthesis. Proteins placed by automatic annotation (unreviewed entries).

Sub-pathway: UDP-alpha-D-xylose from UDP-alpha-D-glucuronate
Step 1 of 1: UDP-glucuronate decarboxylase (EC 4.1.1.35). Genes: ENSMCSG00000009864.1 (A0A8C5TX52)
  UDP-alpha-D-glucuronate + H(+) = UDP-alpha-D-xylose + CO2 [RHEA:23916]
